mRNA Editing: C to U Conversion

Organism: Mus musculus
Source: Reactome R-MMU-72200; GO: cytidine to uridine editing (GO:0016554)

Inferred computationally, by protein orthology, from the curated human pathway; names of forms and residue numbers follow that pathway's proteins.

Part of: mRNA Editing
Sub-pathways:
- Formation of the Editosome

Evidence (PubMed): 11072063, 11092837, 12683974, 12446660

Steps:

Step 1: C4 deamination of cytidine
Inputs: Editosome for C to U editing + H2O
Outputs: NH3 + C to U edited ApoB RNA:Editosome complex
Takes place in: nucleoplasm
Catalyst: APOBEC1(APOBEC2,3A,3B,3C,3H,4), cytidine deaminase activity (active unit: APOBEC1(1-236) (Apobec1)) (EC 3.5.4.5)
Where:
  Editosome for C to U editing = complex of Stem-looped mRNA:ACF complex, APOBEC1(APOBEC2,3A,3B,3C,3H,4)
  Stem-looped mRNA:ACF complex = complex of Stem-looped mRNA, A1CF
  APOBEC1(APOBEC2,3A,3B,3C,3H,4) = any of APOBEC1(1-236) (Apobec1), Apobec2, APOBEC3H (Apobec3), Apobec4
  C to U edited ApoB RNA:Editosome complex = complex of APOBEC1(APOBEC2,3A,3B,3C,3H,4), A1CF, C to U edited ApoB RNA
Evidence (PubMed): 11718896, 8208612
Follows, from another pathway: Binding of APOBEC-1 to form editosome (in Formation of the Editosome)

Genes (sub-pathways included) (5): A1cf, Apobec1, Apobec2, Apobec3, Apobec4